Organism: Buchnera aphidicola (Tuberolachnus salignus). Proteins placed by automatic annotation (unreviewed entries).

Sub-pathway: L-histidine from 5-phospho-alpha-D-ribose 1-diphosphate
Step 1 of 9: ATP phosphoribosyltransferase (EC 2.4.2.17). Genes: hisG (BTSPAZIEG_0067, A0A160SWL7)
  1-(5-phospho-beta-D-ribosyl)-ATP + diphosphate = 5-phospho-alpha-D-ribose 1-diphosphate + ATP [RHEA:18473]
Step 3 of 9: phosphoribosyl-AMP cyclohydrolase (EC 3.5.4.19); phosphoribosyl-ATP diphosphatase (EC 3.6.1.31). Genes: hisI (BTSPAZIEG_0075, A0A160SVS0)
  1-(5-phospho-beta-D-ribosyl)-5'-AMP + H2O = 1-(5-phospho-beta-D-ribosyl)-5-[(5-phospho-beta-D-ribosylamino)methylideneamino]imidazole-4-carboxamide [RHEA:20049]
  1-(5-phospho-beta-D-ribosyl)-ATP + H2O = 1-(5-phospho-beta-D-ribosyl)-5'-AMP + diphosphate + H(+) [RHEA:22828]
Step 4 of 9: 1-(5-phosphoribosyl)-5-[(5-phosphoribosylamino)methylideneamino]imidazole-4-carboxamide isomerase (EC 5.3.1.16). Genes: hisA (BTSPAZIEG_0072, A0A160SX54)
  1-(5-phospho-beta-D-ribosyl)-5-[(5-phospho-beta-D-ribosylamino)methylideneamino]imidazole-4-carboxamide = 5-[(5-phospho-1-deoxy-D-ribulos-1-ylimino)methylamino]-1-(5-phospho-beta-D-ribosyl)imidazole-4-carboxamide [RHEA:15469]
Step 5 of 9: imidazole glycerol-phosphate synthase (EC 4.3.2.10). Genes: hisF (BTSPAZIEG_0074, A0A160SYQ0)
  5-[(5-phospho-1-deoxy-D-ribulos-1-ylimino)methylamino]-1-(5-phospho-beta-D-ribosyl)imidazole-4-carboxamide + L-glutamine = D-erythro-1-(imidazol-4-yl)glycerol 3-phosphate + 5-amino-1-(5-phospho-beta-D-ribosyl)imidazole-4-carboxamide + L-glutamate + H(+) [RHEA:24793]
Step 5 of 9: imidazole glycerol-phosphate synthase (EC 4.3.2.10); glutaminase (EC 3.5.1.2). Genes: hisH (BTSPAZIEG_0071, A0A160SXY2)
  5-[(5-phospho-1-deoxy-D-ribulos-1-ylimino)methylamino]-1-(5-phospho-beta-D-ribosyl)imidazole-4-carboxamide + L-glutamine = D-erythro-1-(imidazol-4-yl)glycerol 3-phosphate + 5-amino-1-(5-phospho-beta-D-ribosyl)imidazole-4-carboxamide + L-glutamate + H(+) [RHEA:24793]
  L-glutamine + H2O = L-glutamate + NH4(+) [RHEA:15889]
Step 6 of 9: imidazoleglycerol-phosphate dehydratase (EC 4.2.1.19). Genes: hisB (BTSPAZIEG_0070, A0A170PBI9)
  D-erythro-1-(imidazol-4-yl)glycerol 3-phosphate = 3-(imidazol-4-yl)-2-oxopropyl phosphate + H2O [RHEA:11040]
Step 7 of 9: histidinol-phosphate transaminase (EC 2.6.1.9). Genes: hisC (BTSPAZIEG_0069, A0A160SWC4)
  L-histidinol phosphate + 2-oxoglutarate = 3-(imidazol-4-yl)-2-oxopropyl phosphate + L-glutamate [RHEA:23744]
Step 9 of 9: histidinol dehydrogenase (EC 1.1.1.23). Genes: hisD (BTSPAZIEG_0068, A0A160SYF6)
  L-histidinol + 2 NAD(+) + H2O = L-histidine + 2 NADH + 3 H(+) [RHEA:20641]

Pathway: L-histidine biosynthesis (amino-acid biosynthesis) in Buchnera aphidicola (Tuberolachnus salignus).
